Propanoate metabolism in unclassified Lachnoclostridium (metagenomic species pangenome msp_0693)
Subsystem of Gut microbiome atlas model msp_0693, a genome-scale metabolic model of unclassified Lachnoclostridium (metagenomic species pangenome msp_0693). It holds 6 reactions.
The model file names no subsystems; reactions are grouped by the subsystem or pathway that their identifiers have in BiGG, VMH, KEGG or MetaCyc, so a group may be only a fragment of its pathway.

reaction | equation | compartment | EC | gene rule | PMID
rxn00741: 2-Hydroxybutyrate:NAD+ oxidoreductase | NADH + H+ + 2-Oxobutyrate → NAD + 2-Hydroxybutyrate | cytosol | 1.1.1.27 | - | -
rxn00985: ATP:acetate phosphotransferase | ADP + Propionyl phosphate → ATP + H+ + Propionate | cytosol | 2.7.2.1, 2.7.2.15 | - | -
rxn01615: Propane-1,2-diol:NAD+ oxidoreductase | NADH + H+ + L-Lactaldehyde → NAD + 1,2-Propanediol | cytosol | 1.1.1.77 | - | -
rxn01710: Propane-1,3-diol:NAD+ 1-oxidoreductase | NADH + H+ + Propanal → NAD + Optal | cytosol | 1.1.1.202 | - | -
rxn03060: 2-Hydroxybutane-1,2,3-tricarboxylate hydro-lyase | 2-Methylcitrate ⇌ H2O + cis-2-Methylaconitate | cytosol | 4.2.1.79 | - | -
rxn06691: Propanoyl-CoA:(acceptor) 2,3-oxidoreductase | Propionyl-CoA + Electron-transferring flavoprotein ⇌ Acrylyl-CoA + Reduced electron-transferring flavoprotein | cytosol | 1.3.99.3 | - | -